very long chain fatty acid biosynthesis I

Organism: Ricinus communis
Source: CastorbeanCyc enzyme list, placed on PMN pathways by enzyme name (computationally predicted pathway/genome database)

Identifier: PWY-5080
Synonyms: VLCFAs biosynthesis I; VLCFAs biosynthesis
Pathway class: Fatty Acid Biosynthesis
Evidence in the reference record: computational

Summary (from the reference record of this pathway):
A significant amount of the fatty acids synthesized in animals by the cytosolic enzyme complex fatty acid synthase (FAS) or taken up by the diet are further elongated into very long chain fatty acids (VLCFAs), which are at least 22 carbons in length. VLCFAs are also important in plants, where they are the main constituents of hydrophobic polymers (such as cuticular waxes, seed oils and membrane sphigolipids) that prevent dessication at the leaf surface and provide stability to pollen grains [PMID 15277688]. VLCFAs are synthesized in the endoplasmic reticulum by sequential addition of C2 moieties from malonyl-CoA to preformed C18 acyl groups derived from the de novo fatty acid biosynthesis pathway. Each elongation cycle is composed of 4 reactions, similar to that of de novo fatty acid biosynthesis, condensation of a long-chain acyl-CoA and malonyl-CoA to form a 3-oxoacyl-CoA, reduction to a 3-hydroxyacyl-CoA, dehydration to a trans-2,3-dehydroacyl-CoA, and a final reduction to yield a chain-elongated fatty acyl-CoA [PMID 16564093]. Unlike in de novo fatty acid biosynthesis, malonyl-CoA rather than a malonyl-[acp] is used in the condensing reaction. The elongation cycle is catalyzed by a membrane-bound enzyme complex, the elongase [PMID 10907783], which is composed of four enzymes, 3-ketoacyl-CoA synthase or condensing enzyme [PMID 11341960], 3-ketoacyl-CoA reductase, 3-hydroxyacyl-CoA dehydratase and enoyl-CoA reductase [PMID 15829606]. Substrate and tissue specificity of VLCFAs elongation is determined by the condensing enzyme, which catalyzes the rate-limiting reaction. Both saturated and unsaturated fatty acids are elongated via this pathway. Both NADPH and NADH were shown used as the effective reducing power in the two reduction steps, however in many reported cases NADPH is the 'preferred' reductant (reviewed in [PMID 8190743] and [PMID 16564093]).

Reactions in order:
1. a very-long-chain 2,3,4-saturated fatty acyl CoA + malonyl-CoA => a very-long-chain 3-oxoacyl-CoA + CO2 + coenzyme A (EC 2.3.1.199; RXN-7697)
   enzyme: very-long-chain 3-ketoacyl-CoA synthase, encoded by 29908.T000321, 27964.T000018, 28077.T000001, 29912.T000297, 28193.T000008, 30012.T000002, 28850.T000001, 30071.T000024, 29250.T000002, 30147.T000424, 30147.T000425, 29690.T000005, 29690.T000006, 29726.T000174, 30170.T000401, 30170.T000460, 29739.T000085, 30190.T000139, 29777.T000002, 29807.T000024, 29844.T000032, 29844.T000033, 29844.T000034, 27524.T000012
2. a very-long-chain 3-oxoacyl-CoA + NADPH + H+ => a very-long-chain (3R)-3-hydroxyacyl-CoA + NADP+ (EC 1.1.1.330; RXN-7698)
   enzyme: very-long-chain 3-oxoacyl-CoA reductase, encoded by 29929.T000265, 29929.T000266, 29929.T000267, 29929.T000268, 29929.T000269, 29929.T000270, 29999.T000011, 30068.T000032, 30147.T000049, 30147.T000173, 30169.T000017, 30169.T000018, 30190.T000466, 30190.T000467
3. a very-long-chain (3R)-3-hydroxyacyl-CoA => a very-long-chain (2E)-2-enoyl-CoA + H2O (EC 4.2.1.134; RXN-11750)
   enzyme: very-long-chain 3-hydroxyacyl-CoA dehydratase, encoded by 29913.T000005, 29788.T000022
4. a very-long-chain (2E)-2-enoyl-CoA + NADPH + H+ => a very-long-chain 2,3,4-saturated fatty acyl CoA + NADP+ (EC 1.3.1.93; RXN-7711)
   enzyme: very-long-chain enoyl-CoA reductase, encoded by 30003.T000007

Genes (41): 29908.T000321, 27964.T000018, 28077.T000001, 29912.T000297, 28193.T000008, 30012.T000002, 28850.T000001, 30071.T000024, 29250.T000002, 30147.T000424, 30147.T000425, 29690.T000005, 29690.T000006, 29726.T000174, 30170.T000401, 30170.T000460, 29739.T000085, 30190.T000139, 29777.T000002, 29807.T000024, 29844.T000032, 29844.T000033, 29844.T000034, 27524.T000012, 29929.T000265, 29929.T000266, 29929.T000267, 29929.T000268, 29929.T000269, 29929.T000270, 29999.T000011, 30068.T000032, 30147.T000049, 30147.T000173, 30169.T000017, 30169.T000018, 30190.T000466, 30190.T000467, 29913.T000005, 29788.T000022, 30003.T000007
